Organism: Thiohalocapsa PB-PSB1, genome GCA_016745215.1 (Gammaproteobacteria); 11 of 12 orthologous groups of one pathway present.

- ModA, ABC-type molybdate transport system, periplasmic component (COG0725): N838_08465 (QQO53390.1, 254 aa)
- ModB, ABC-type molybdate transport system, permease component (COG4149): N838_08460 (QQO53389.1, 225 aa)
- ModC, ABC-type molybdate transport system, ATPase component (COG4148): N838_08455 (QQO53388.1, 357 aa)
- MoaA, GTP 3',8-cyclase MoaA (COG2896; EC 4.1.99.22): N838_07685 (QQO53263.1, 343 aa)
- MoaC, Molybdenum cofactor biosynthesis enzyme MoaC (COG0315; EC 4.6.1.17): N838_24205 (QQO55987.1, 161 aa)
- MoaE, Molybdopterin synthase catalytic subunit MoaE (COG0314; EC 2.8.1.12): N838_20725 (QQO55412.1, 158 aa)
- MoaD, Molybdopterin synthase sulfur carrier subunit MoaD (COG1977; EC 2.8.1.12): N838_19085 (QQO55136.1, 83 aa)
- MobB, Molybdopterin-guanine dinucleotide biosynthesis adapter protein (COG1763): N838_20310 (QQO55344.1, 377 aa)
- ThiF, Molybdopterin biosynthesis adenylyltransferase (COG0476; EC 2.7.7.80): N838_11340 (QQO57808.1, 247 aa), N838_30330 (QQO57014.1, 289 aa)
- MoeA, Molybdopterin Mo-transferase (COG0303; EC 2.10.1.1): N838_19080 (QQO55135.1, 416 aa)
- MoaB, Molybdopterin adenylyltransferase MoaB/MogA (COG0521; EC 2.7.7.75): N838_19075 (QQO55134.1, 176 aa)
Not found in this genome: MobA (COG0746)

Pathway or system: Molybdopterin biosynthesis.
